L-alanine degradation via transaminase pathway in Gouania willdenowi

Class: Amino-acid degradation. Proteins placed by automatic annotation (unreviewed entries).

Sub-pathway: pyruvate from L-alanine
Step 1 of 1: alanine transaminase (EC 2.6.1.2). Genes: si:ch211-217a12.1 (A0A8C5EJN5), LOC114479330 (A0A8C5H313), LOC114479442 (A0A8C5HE07), LOC114479169 (A0A8C5N2T6)
  L-alanine + 2-oxoglutarate = pyruvate + L-glutamate [RHEA:19453]
